Organism: Lotus japonicus
Source: MapMan bin assignment (MapMan store resource 543)

Genes assigned to this bin (1):
- lotjagi3g1v0411400

MapMan bin: RNA biosynthesis > RNA polymerase II-dependent transcription > transcription co-activation > SAGA complex > SPT recruitment module > component SPT20/ADA5
Identifier: 15.3.4.3.3.3
Parent bin: RNA biosynthesis > RNA polymerase II-dependent transcription > transcription co-activation > SAGA complex > SPT recruitment module
